Type IVB secretion/DNA transfer system in Aestuariibaculum lutulentum L182

Genome GCF_032926325.1 (Bacteroidota); 1 of 7 orthologous groups present.

- DotG, Type IVB secretion/DNA transfer system protein DotG/IcmE, contains pentapeptide repeats (COG1357): R1X58_RS10635 (WP_240572723.1, 190 aa)
Not found in this genome: DotC (COG6034), DotD (COG6035), DotE (COG6036), DotF (COG6037), DotH (COG6038), DotN (COG6039)
